# Folate biosynthesis - Yersinia pestis CO92 (biovar Orientalis)
KEGG pathway ype00790
Organism: Yersinia pestis CO92 (biovar Orientalis) (Prokaryotes > Bacteria > Enterobacteria > Yersinia)
The steps and any description are KEGG's general ones. This genome's genes are matched to them by orthology.
Class: Metabolism > Metabolism of cofactors and vitamins

Tetrahydrofolate biosynthesis, GTP => THF (module M00126, complete in this genome):
Step 1: GTP => Formamidopyrimidine nucleoside triphosphate. GTP + H2O <=> Formamidopyrimidine nucleoside triphosphate (R00428, EC 3.5.4.16). Catalysed by GTP cyclohydrolase IA: folE (YPO1505).
Step 2: Formamidopyrimidine nucleoside triphosphate => 2,5-Diaminopyrimidine nucleoside triphosphate. Formamidopyrimidine nucleoside triphosphate + H2O <=> 2,5-Diaminopyrimidine nucleoside triphosphate + Formate (R05046, EC 3.5.4.16). Catalysed by GTP cyclohydrolase IA: folE.
Step 3: 2,5-Diaminopyrimidine nucleoside triphosphate <=> 2,5-Diamino-6-(5'-triphosphoryl-3',4'-trihydroxy-2'-oxopentyl)-amino-4-oxopyrimidine (R05048, EC 3.5.4.16). Catalysed by GTP cyclohydrolase IA: folE.
Step 4: 2,5-Diamino-6-(5'-triphosphoryl-3',4'-trihydroxy-2'-oxopentyl)-amino-4-oxopyrimidine => 7,8-Dihydroneopterin 3'-triphosphate. 7,8-Dihydroneopterin 3'-triphosphate + H2O <=> 2,5-Diamino-6-(5'-triphosphoryl-3',4'-trihydroxy-2'-oxopentyl)-amino-4-oxopyrimidine (R04639, EC 3.5.4.16). Catalysed by GTP cyclohydrolase IA: folE.
Step 5: 7,8-Dihydroneopterin 3'-triphosphate => Dihydroneopterin phosphate. 7,8-Dihydroneopterin 3'-triphosphate + H2O <=> Dihydroneopterin phosphate + Diphosphate (R04638, EC 3.6.1.67). Catalysed by dihydroneopterin triphosphate diphosphatase: ntpA (YPO2054).
Step 6: Dihydroneopterin phosphate => 7,8-Dihydroneopterin. Reaction R04621. No gene is listed for this step.
Alternative to steps 5-6: 7,8-Dihydroneopterin 3'-triphosphate => 7,8-Dihydroneopterin. 7,8-Dihydroneopterin 3'-triphosphate + 3 H2O <=> 7,8-Dihydroneopterin + 3 Orthophosphate (R04620, EC 3.1.3.1). Catalysed by alkaline phosphatase: phoA (YPO2298).
Step 7: 7,8-Dihydroneopterin => 6-(Hydroxymethyl)-7,8-dihydropterin. 7,8-Dihydroneopterin <=> Glycolaldehyde + 6-(Hydroxymethyl)-7,8-dihydropterin (R03504, EC 4.1.2.25). Catalysed by 7,8-dihydroneopterin aldolase/epimerase/oxygenase: folB (YPO0648).
Step 8: 6-(Hydroxymethyl)-7,8-dihydropterin => 6-Hydroxymethyl-7,8-dihydropterin diphosphate. ATP + 6-(Hydroxymethyl)-7,8-dihydropterin <=> AMP + 6-Hydroxymethyl-7,8-dihydropterin diphosphate (R03503, EC 2.7.6.3). Catalysed by 2-amino-4-hydroxy-6-hydroxymethyldihydropteridine diphosphokinase: folK (YPO3400).
Step 9: From the product of step 7: 6-(Hydroxymethyl)-7,8-dihydropterin => Dihydropteroate. 6-(Hydroxymethyl)-7,8-dihydropterin + 4-Aminobenzoate <=> Dihydropteroate + H2O (R03066, EC 2.5.1.15). Catalysed by dihydropteroate synthase: dhpS (YPO3501).
Step 10: From the product of step 8: 6-Hydroxymethyl-7,8-dihydropterin diphosphate => Dihydropteroate. 6-Hydroxymethyl-7,8-dihydropterin diphosphate + 4-Aminobenzoate <=> Diphosphate + Dihydropteroate (R03067, EC 2.5.1.15). Catalysed by dihydropteroate synthase: dhpS.
Step 11: Dihydropteroate => Dihydrofolate. ATP + Dihydropteroate + L-Glutamate <=> ADP + Orthophosphate + Dihydrofolate (R02237, EC 6.3.2.12, 6.3.2.17). Catalysed by dihydrofolate synthase / folylpolyglutamate synthase: dedC (YPO2769).
Step 12: Dihydrofolate <=> Tetrahydrofolate. Tetrahydrofolate + NAD+ <=> Dihydrofolate + NADH + H+ (R00936, EC 1.5.1.3). Catalysed by dihydrofolate reductase: folA (YPO0486). Alternatively: Tetrahydrofolate + NADP+ <=> Dihydrofolate + NADPH + H+ (R00939, EC 1.5.1.3). Catalysed by dihydrofolate reductase: folA.

PreQ1 biosynthesis, GTP => 7-Aminomethyl-7-deazaguanine (module M00988, complete in this genome):
Step 1: GTP => Formamidopyrimidine nucleoside triphosphate. Reaction R00428 (folE), as in step 1 of module M00126.
Step 2: Formamidopyrimidine nucleoside triphosphate => 2,5-Diaminopyrimidine nucleoside triphosphate. Reaction R05046 (folE), as in step 2 of module M00126.
Step 3: 2,5-Diaminopyrimidine nucleoside triphosphate => 2,5-Diamino-6-(5'-triphosphoryl-3',4'-trihydroxy-2'-oxopentyl)-amino-4-oxopyrimidine. Reaction R05048 (folE), as in step 3 of module M00126.
Step 4: 2,5-Diamino-6-(5'-triphosphoryl-3',4'-trihydroxy-2'-oxopentyl)-amino-4-oxopyrimidine => 7,8-Dihydroneopterin 3'-triphosphate. Reaction R04639 (folE), as in step 4 of module M00126.
Step 5: 7,8-Dihydroneopterin 3'-triphosphate => 6-Carboxy-5,6,7,8-tetrahydropterin. 7,8-Dihydroneopterin 3'-triphosphate + H2O <=> 6-Carboxy-5,6,7,8-tetrahydropterin + Acetaldehyde + Triphosphate (R09959, EC 4.1.2.50). Catalysed by 6-pyruvoyltetrahydropterin/6-carboxytetrahydropterin synthase: ygcM (YPO3373).
Step 6: 6-Carboxy-5,6,7,8-tetrahydropterin => 7-Carboxy-7-carbaguanine. 6-Carboxy-5,6,7,8-tetrahydropterin <=> 7-Carboxy-7-carbaguanine + Ammonia (R10002, EC 4.3.99.3). Catalysed by 7-carboxy-7-deazaguanine synthase: YPO3374.
Step 7: 7-Carboxy-7-carbaguanine => 7-Cyano-7-carbaguanine. 2 ATP + Ammonia + 7-Carboxy-7-carbaguanine <=> 2 AMP + 2 Diphosphate + 7-Cyano-7-carbaguanine (R09978, EC 6.3.4.20). Catalysed by 7-cyano-7-deazaguanine synthase: YPO3150.
Step 8: 7-Cyano-7-carbaguanine => 7-Aminomethyl-7-carbaguanine. 7-Aminomethyl-7-carbaguanine + 2 NADP+ <=> 7-Cyano-7-carbaguanine + 2 NADPH + 2 H+ (R07605, EC 1.7.1.13). Catalysed by 7-cyano-7-deazaguanine reductase: YPO1034.

Molybdenum cofactor biosynthesis, GTP => molybdenum cofactor (module M00880, complete in this genome):
Step 1: GTP => (8S)-3',8-Cyclo-7,8-dihydroguanosine 5'-triphosphate. GTP + S-Adenosyl-L-methionine + Reduced acceptor <=> (8S)-3',8-Cyclo-7,8-dihydroguanosine 5'-triphosphate + 5'-Deoxyadenosine + L-Methionine + Acceptor (R09394, EC 4.1.99.22). Catalysed by GTP 3',8-cyclase: bisA (YPO1159).
Step 2: (8S)-3',8-Cyclo-7,8-dihydroguanosine 5'-triphosphate => Precursor Z. (8S)-3',8-Cyclo-7,8-dihydroguanosine 5'-triphosphate + H2O <=> Precursor Z + Diphosphate (R11372, EC 4.6.1.17). Catalysed by cyclic pyranopterin monophosphate synthase: chlA3 (YPO1160).
Step 3: Precursor Z => Molybdopterin. Precursor Z + 2 Thiocarboxy-[sulfur-carrier protein] <=> Molybdopterin + 2 Sulfur-carrier protein (R09395, EC 2.8.1.12). Catalysed by molybdopterin synthase catalytic subunit: chlA5 (YPO1162).
Step 4: Molybdopterin => Adenylated molybdopterin. ATP + Molybdopterin <=> Diphosphate + Adenylated molybdopterin (R09726, EC 2.7.7.75). Catalysed by molybdopterin adenylyltransferase: chlG (YPO0464).
Step 5: Adenylated molybdopterin => Molybdoenzyme molybdenum cofactor. Adenylated molybdopterin + Molybdate <=> Molybdoenzyme molybdenum cofactor + AMP + H2O (R09735, EC 2.10.1.1). Catalysed by molybdopterin molybdotransferase: bisB (YPO1495).

Further reactions:
GTP => 2,5-Diamino-6-(5-phospho-D-ribosylamino)pyrimidin-4(3H)-one. GTP + 4 H2O <=> Formate + 2,5-Diamino-6-(5-phospho-D-ribosylamino)pyrimidin-4(3H)-one + 2 Orthophosphate (R00425, EC 3.5.4.25). Catalysed by GTP cyclohydrolase II: ribA (YPO2222).
7,8-Dihydroneopterin 3'-triphosphate => 6-Pyruvoyltetrahydropterin. 7,8-Dihydroneopterin 3'-triphosphate <=> 6-Pyruvoyltetrahydropterin + Triphosphate (R04286, EC 4.2.3.12). Catalysed by 6-pyruvoyltetrahydropterin/6-carboxytetrahydropterin synthase: ygcM.
7,8-Dihydroneopterin => 7,8-Dihydroxanthopterin. 7,8-Dihydroneopterin + Oxygen <=> 7,8-Dihydroxanthopterin + Formate + Glycolaldehyde (R11037, EC 1.13.11.81). Catalysed by 7,8-dihydroneopterin aldolase/epimerase/oxygenase: folB.
7,8-Dihydroneopterin <=> 7,8-Dihydromonapterin (R11073, EC 5.1.99.8). Catalysed by 7,8-dihydroneopterin aldolase/epimerase/oxygenase: folB.
Dihydrofolate <=> Folate. Dihydrofolate + NAD+ <=> Folate + NADH + H+ (R02235, EC 1.5.1.3). Catalysed by dihydrofolate reductase: folA.
Folate => Tetrahydrofolate. Tetrahydrofolate + 2 NAD+ <=> Folate + 2 NADH + 2 H+ (R00937, EC 1.5.1.3). Catalysed by dihydrofolate reductase: folA.
Tetrahydrofolate <=> THF-L-glutamate. ATP + Tetrahydrofolate + L-Glutamate <=> ADP + Orthophosphate + THF-L-glutamate (R00942, EC 6.3.2.17). Catalysed by dihydrofolate synthase / folylpolyglutamate synthase: dedC.
Folate => Tetrahydrofolate. Tetrahydrofolate + 2 NADP+ <=> Folate + 2 NADPH + 2 H+ (R00940, EC 1.5.1.3). Catalysed by dihydrofolate reductase: folA.
Dihydrofolate <=> Folate. Dihydrofolate + NADP+ <=> Folate + NADPH + H+ (R02236, EC 1.5.1.3). Catalysed by dihydrofolate reductase: folA.
7,8-Dihydrobiopterin => Tetrahydrobiopterin. Tetrahydrobiopterin + NADP+ <=> 7,8-Dihydrobiopterin + NADPH + H+ (R11765, EC 1.5.1.3). Catalysed by dihydrofolate reductase: folA.
Molybdoenzyme molybdenum cofactor => Guanylyl molybdenum cofactor. Molybdoenzyme molybdenum cofactor + GTP <=> Guanylyl molybdenum cofactor + Diphosphate (R11581, EC 2.7.7.77). Catalysed by molybdenum cofactor guanylyltransferase: chlB (YPO0013).
Chorismate => 4-Amino-4-deoxychorismate. Chorismate + L-Glutamine <=> 4-Amino-4-deoxychorismate + L-Glutamate (R01716, EC 2.6.1.85). Catalysed by para-aminobenzoate synthetase component II: pabA (YPO0169); para-aminobenzoate synthetase component I: pabB (YPO1773).
4-Amino-4-deoxychorismate => 4-Aminobenzoate. 4-Amino-4-deoxychorismate <=> 4-Aminobenzoate + Pyruvate (R05553, EC 4.1.3.38). Catalysed by 4-amino-4-deoxychorismate lyase: pabC (YPO1603).
THF-polyglutamate <=> THF-polyglutamate. ATP + THF-polyglutamate(n) + L-Glutamate <=> ADP + Orthophosphate + THF-polyglutamate(n+1) (R04241, EC 6.3.2.17). Catalysed by dihydrofolate synthase / folylpolyglutamate synthase: dedC.

Compounds on the reference map, across all species:
GTP; Tetrahydrofolate; 5-Phospho-alpha-D-ribose 1-diphosphate; 4-Hydroxybenzoate; Chorismate; Glycolaldehyde; Dihydrobiopterin; Tetrahydrobiopterin; Dihydrofolate; Folate; 4-Aminobenzoate; Sepiapterin; Dihydropteroate; 5,6,7,8-Tetrahydromethanopterin; 6-(Hydroxymethyl)-7,8-dihydropterin; 2,5-Diamino-6-(5-phospho-D-ribosylamino)pyrimidin-4(3H)-one; Pyrimidodiazepine; 7,8-Dihydrobiopterin; THF-polyglutamate; 6-Pyruvoyltetrahydropterin; 6-Lactoyl-5,6,7,8-tetrahydropterin; 6-Hydroxymethyl-7,8-dihydropterin diphosphate; 7,8-Dihydroneopterin; 7,8-Dihydroneopterin 3'-triphosphate; Formamidopyrimidine nucleoside triphosphate; 2,5-Diaminopyrimidine nucleoside triphosphate; Molybdopterin; Dihydroneopterin phosphate; Neopterin; 7,8-Dihydromethanopterin; 2,5-Diamino-6-(5'-triphosphoryl-3',4'-trihydroxy-2'-oxopentyl)-amino-4-oxopyrimidine; Biopterin; THF-L-glutamate; 4-Amino-4-deoxychorismate; 4a-Hydroxytetrahydrobiopterin; 7-Cyano-7-carbaguanine; 7-Aminomethyl-7-carbaguanine; Molybdoenzyme molybdenum cofactor; Precursor Z; Tetrahydrosarcinapterin; Adenylated molybdopterin; Guanylyl molybdenum cofactor; 6-Carboxy-5,6,7,8-tetrahydropterin; 7-Carboxy-7-carbaguanine; L-threo-Tetrahydrobiopterin; 4-(beta-D-Ribofuranosyl)aniline 5'-phosphate; N-[(7,8-Dihydropterin-6-yl)methyl]-4-(beta-D-ribofuranosyl)aniline 5'-phosphate; 7,8-Dihydroneopterin 2'-phosphate; 7,8-Dihydroneopterin 2',3'-cyclic phosphate; 5,6,7,8-Tetrahydromonapterin; 7,8-Dihydromonapterin; 7,8-Dihydroxanthopterin; 7,8-Dihydromonapterin 3'-triphosphate; 4-(beta-D-Ribofuranosyl)phenol 5'-phosphate; (8S)-3',8-Cyclo-7,8-dihydroguanosine 5'-triphosphate; Cytidylyl molybdenum cofactor; Thio-molybdenum cofactor; 6-(1'-Hydroxy-2'-oxopropyl)-tetrahydropterin

Modules complete in this genome:
Tetrahydrofolate biosynthesis, GTP => THF (M00126)
Molybdenum cofactor biosynthesis, GTP => molybdenum cofactor (M00880)
PreQ1 biosynthesis, GTP => 7-Aminomethyl-7-deazaguanine (M00988)

Related pathways:
Purine metabolism; Benzoate degradation; Phenylalanine, tyrosine and tryptophan biosynthesis; One carbon pool by folate; Methane metabolism
